Agromyces larvae CFWR-12
========================

Carbohydrate-active enzymes of this genome, by CAZy family (locus or protein name [GenBank protein]).
Taxonomy ID: 2929802
Lineage: cellular organisms; Bacteria; Bacillati; Actinomycetota; Actinomycetes; Micrococcales; Microbacteriaceae; Agromyces
Glycoside Hydrolases (GH) in 57 proteins; GlycosylTransferases (GT) in 46 proteins; Carbohydrate Esterases (CE) in 4 proteins; Carbohydrate-Binding Modules (CBM) in 20 proteins

GH1
  MTO99_06370 [UOE45383.1]
  MTO99_16185 [UOE43691.1]
GH2
  MTO99_03335 [UOE44832.1]
  MTO99_12680 [UOE43041.1]
GH3
  MTO99_00105 [UOE44241.1]
  MTO99_09955 [UOE42524.1]
  MTO99_15885 [UOE43637.1]
  MTO99_00045 (fragment) [UOE44229.1]
  MTO99_04935 [UOE45128.1]
  MTO99_13970 [UOE43283.1]
  MTO99_00090 [UOE44238.1]
GH5
  MTO99_16010 [UOE43661.1]
GH6+CBM2
  MTO99_16140 [UOE43682.1]
GH10
  MTO99_00030 [UOE44226.1]
GH13
  MTO99_16880 [UOE43821.1]
  MTO99_16825 (fragment) [UOE46180.1]
  MTO99_16900 [UOE43825.1]
  MTO99_06140 [UOE46083.1]
  MTO99_06125 (GlgX) [UOE45337.1]
  MTO99_16375 [UOE46176.1]
GH13+CBM48+GH13
  MTO99_16695 (PulA) [UOE43788.1]
GH18+CBM5+CBM5
  MTO99_07550 [UOE45594.1]
GH20
  MTO99_16255 [UOE43705.1]
  MTO99_16570 [UOE43763.1]
  MTO99_09905 [UOE42514.1]
GH27+CBM51
  MTO99_17955 [UOE44015.1]
GH31
  MTO99_00050 (YicI) [UOE44230.1]
GH35
  MTO99_18855 [UOE44188.1]
GH36
  MTO99_12715 [UOE43048.1]
GH38
  MTO99_15255 [UOE43519.1]
GH39
  MTO99_14695 [UOE43419.1]
GH42
  MTO99_00055 [UOE44231.1]
  MTO99_12730 [UOE43051.1]
  MTO99_17385 [UOE43912.1]
GH43
  MTO99_00165 [UOE44252.1]
  MTO99_17980 [UOE44020.1]
GH43+CBM22+CBM91
  MTO99_17970 [UOE44018.1]
GH43+CBM91
  MTO99_14985 [UOE43465.1]
GH51
  MTO99_00160 [UOE44251.1]
  MTO99_14665 [UOE43413.1]
GH53+CBM61+CBM61
  MTO99_17365 [UOE43908.1]
GH55
  MTO99_15760 [UOE43613.1]
GH65
  MTO99_14810 [UOE43440.1]
GH67
  MTO99_14970 [UOE43462.1]
GH87
  MTO99_05610 [UOE45247.1]
GH89
  MTO99_01055 [UOE44413.1]
GH95
  MTO99_00060 [UOE44232.1]
GH120
  MTO99_14705 [UOE43421.1]
GH127
  MTO99_12085 [UOE42926.1]
GH146
  MTO99_17975 [UOE44019.1]
GH184
  MTO99_07475 [UOE45582.1]
GHnc
  MTO99_16015 [UOE43662.1]
GT1
  MTO99_07970 [UOE45673.1]
GT2
  MTO99_15880 [UOE43636.1]
  MTO99_00510 [UOE44313.1]
  MTO99_00615 [UOE44332.1]
  MTO99_11205 [UOE42758.1]
  MTO99_01460 (fragment) [UOE44488.1]
  MTO99_01485 [UOE44493.1]
  MTO99_01560 [UOE44507.1]
  MTO99_11145 [UOE42746.1]
  MTO99_01435 [UOE44483.1]
  MTO99_01565 [UOE44508.1]
  MTO99_00635 [UOE44336.1]
  MTO99_01495 [UOE44495.1]
  MTO99_02655 [UOE44713.1]
  MTO99_00500 [UOE44311.1]
  MTO99_01450 [UOE44486.1]
  MTO99_00650 [UOE44339.1]
  MTO99_11155 [UOE42748.1]
  MTO99_07375 [UOE45566.1]
GT4
  MTO99_04885 (GlgA) [UOE45118.1]
  MTO99_01440 [UOE44484.1]
  MTO99_04860 [UOE45113.1]
  MTO99_11185 [UOE42754.1]
  MTO99_00630 [UOE44335.1]
  MTO99_01490 [UOE44494.1]
  MTO99_00590 [UOE44327.1]
  MTO99_11160 [UOE42749.1]
  MTO99_01410 [UOE44478.1]
  MTO99_03985 [UOE44950.1]
  MTO99_11190 [UOE42755.1]
GT11
  MTO99_01545 [UOE44504.1]
GT20
  MTO99_06730 [UOE45447.1]
GT26
  MTO99_11140 [UOE42745.1]
GT28
  MTO99_03560 (MurG) [UOE44871.1]
GT35
  MTO99_06135 (GlgP) [UOE45338.1]
GT39
  MTO99_08600 [UOE45787.1]
GT51
  MTO99_06605 [UOE45424.1]
  MTO99_17030 [UOE43848.1]
  MTO99_00695 [UOE44346.1]
GT94
  MTO99_00655 [UOE44340.1]
GT101
  MTO99_00490 (fragment) [UOE44309.1]
GT119
  MTO99_03555 (FtsW) [UOE44870.1]
  MTO99_14790 [UOE46157.1]
GTnc
  MTO99_07365 (fragment) [UOE46094.1]
  MTO99_01625 [UOE44519.1]
  MTO99_00600 [UOE44329.1]
CE4
  MTO99_13520 [UOE43199.1]
CE7
  MTO99_14945 [UOE43458.1]
  MTO99_15135 [UOE43495.1]
CE9
  MTO99_09910 (NagA) [UOE42515.1]
CBM2
  MTO99_12745 [UOE43054.1]
CBM22+CBM22+GH10+CBMnc+CBM9
  MTO99_00100 [UOE44240.1]
CBM22+CBM22+GH43+CBM6
  MTO99_17965 [UOE44017.1]
CBM32+CBM11+CBM11+GH3
  MTO99_15050 [UOE43478.1]
CBM48+GH13
  MTO99_06145 (GlgB) [UOE45339.1]
CBM50
  MTO99_16970 [UOE43839.1]
  MTO99_02975 [UOE44769.1]
CBM50+CBM50+GH184
  MTO99_03495 [UOE44858.1]